# Lipoic acid metabolism - Salipiger abyssi
KEGG pathway paby00785
Organism: Salipiger abyssi (Prokaryotes > Bacteria > Alphaproteobacteria > Salipiger)
Genes are placed on KEGG's reference pathway by orthology. The organism may not use every step.
Class: Metabolism > Metabolism of cofactors and vitamins

Pyruvate oxidation, pyruvate => acetyl-CoA (module M00307, complete in this genome)
(1) Pyruvate + Thiamin diphosphate => 2-(alpha-Hydroxyethyl)thiamine diphosphate. Pyruvate + Thiamin diphosphate <=> 2-(alpha-Hydroxyethyl)thiamine diphosphate + CO2 (R00014, EC 1.2.4.1). Catalysed by pyruvate dehydrogenase E1 component subunit alpha: Ga0080574_TMP4724; pyruvate dehydrogenase E1 component subunit beta: Ga0080574_TMP4725; pyruvate dehydrogenase E1 component: Ga0080574_TMP82.
(2) 2-(alpha-Hydroxyethyl)thiamine diphosphate + Enzyme N6-(lipoyl)lysine <=> [Dihydrolipoyllysine-residue acetyltransferase] S-acetyldihydrolipoyllysine + Thiamin diphosphate (R03270, EC 1.2.4.1). Catalysed by pyruvate dehydrogenase E1 component subunit alpha: Ga0080574_TMP4724; pyruvate dehydrogenase E1 component subunit beta: Ga0080574_TMP4725; pyruvate dehydrogenase E1 component: Ga0080574_TMP82.
(3) [Dihydrolipoyllysine-residue acetyltransferase] S-acetyldihydrolipoyllysine => Acetyl-CoA + Enzyme N6-(dihydrolipoyl)lysine. Acetyl-CoA + Enzyme N6-(dihydrolipoyl)lysine <=> CoA + [Dihydrolipoyllysine-residue acetyltransferase] S-acetyldihydrolipoyllysine (R02569, EC 2.3.1.12). Catalysed by pyruvate dehydrogenase E2 component (dihydrolipoyllysine-residue acetyltransferase): Ga0080574_TMP142, Ga0080574_TMP4727.
- Alternative to steps 1-3: Pyruvate => Acetyl-CoA. Pyruvate + CoA + NAD+ <=> Acetyl-CoA + CO2 + NADH + H+ (R00209, EC 1.2.1.104). Catalysed by pyruvate dehydrogenase E1 component subunit alpha: Ga0080574_TMP4724; pyruvate dehydrogenase E1 component subunit beta: Ga0080574_TMP4725; pyruvate dehydrogenase E1 component: Ga0080574_TMP82; dihydrolipoyl dehydrogenase: Ga0080574_TMP1013, Ga0080574_TMP2413, Ga0080574_TMP3129, Ga0080574_TMP826; pyruvate dehydrogenase E2 component (dihydrolipoyllysine-residue acetyltransferase): Ga0080574_TMP142, Ga0080574_TMP4727.
(4) Enzyme N6-(dihydrolipoyl)lysine <=> Enzyme N6-(lipoyl)lysine. Enzyme N6-(dihydrolipoyl)lysine + NAD+ <=> Enzyme N6-(lipoyl)lysine + NADH + H+ (R07618, EC 1.8.1.4). Catalysed by dihydrolipoyl dehydrogenase: Ga0080574_TMP1013, Ga0080574_TMP2413, Ga0080574_TMP3129, Ga0080574_TMP826.

Lipoic acid biosynthesis, plants and bacteria, octanoyl-ACP => dihydrolipoyl-E2/H (module M00881, complete in this genome)
(1) Octanoyl-[acp] => [Lipoyl-carrier protein E2]-N6-octanoyl-L-lysine. Octanoyl-[acp] + Lipoyl-carrier protein E2 <=> [Lipoyl-carrier protein E2]-N6-octanoyl-L-lysine + Acyl-carrier protein (R12427, EC 2.3.1.181). Catalysed by lipoyl(octanoyl) transferase: Ga0080574_TMP1264.
(2) [Lipoyl-carrier protein E2]-N6-octanoyl-L-lysine => Enzyme N6-(dihydrolipoyl)lysine. [Lipoyl-carrier protein E2]-N6-octanoyl-L-lysine + [Fe-S] cluster scaffold protein carrying a [4Fe-4S]2+ cluster + 2 S-Adenosyl-L-methionine + 2 Reduced [2Fe-2S] ferredoxin + 8 H+ <=> Enzyme N6-(dihydrolipoyl)lysine + [Fe-S] cluster scaffold protein + 2 Hydrogen sulfide + 4 Fe2+ + 2 L-Methionine + 2 5'-Deoxyadenosine + 2 Oxidized [2Fe-2S] ferredoxin (R12423, EC 2.8.1.8). Catalysed by lipoyl synthase: Ga0080574_TMP4499.
(3) From the substrate of step 1: Octanoyl-[acp] => [Glycine cleavage system H]-N6-octanoyl-L-lysine. Octanoyl-[acp] + Glycine cleavage system H <=> [Glycine cleavage system H]-N6-octanoyl-L-lysine + Acyl-carrier protein (R12428, EC 2.3.1.181). Catalysed by lipoyl(octanoyl) transferase: Ga0080574_TMP1264.
(4) [Glycine cleavage system H]-N6-octanoyl-L-lysine => Dihydrolipoylprotein. [Glycine cleavage system H]-N6-octanoyl-L-lysine + [Fe-S] cluster scaffold protein carrying a [4Fe-4S]2+ cluster + 2 S-Adenosyl-L-methionine + 2 Reduced [2Fe-2S] ferredoxin + 8 H+ <=> Dihydrolipoylprotein + [Fe-S] cluster scaffold protein + 2 Hydrogen sulfide + 4 Fe2+ + 2 L-Methionine + 2 5'-Deoxyadenosine + 2 Oxidized [2Fe-2S] ferredoxin (R12424, EC 2.8.1.8). Catalysed by lipoyl synthase: Ga0080574_TMP4499.

Glycine cleavage system (module M00621, complete in this genome)
(1) Glycine + Lipoylprotein <=> [Protein]-S8-aminomethyldihydrolipoyllysine + CO2 (R03425, EC 1.4.4.2). Catalysed by glycine cleavage system P protein (glycine dehydrogenase): Ga0080574_TMP2224.
(2) [Protein]-S8-aminomethyldihydrolipoyllysine + Tetrahydrofolate <=> Dihydrolipoylprotein + 5,10-Methylenetetrahydrofolate + Ammonia (R04125, EC 2.1.2.10). Catalysed by glycine cleavage system T protein (aminomethyltransferase): Ga0080574_TMP1124, Ga0080574_TMP2226, Ga0080574_TMP430.
(3) Dihydrolipoylprotein <=> Lipoylprotein. Dihydrolipoylprotein + NAD+ <=> Lipoylprotein + NADH + H+ (R03815, EC 1.8.1.4). Catalysed by dihydrolipoyl dehydrogenase: Ga0080574_TMP1013, Ga0080574_TMP2413, Ga0080574_TMP3129, Ga0080574_TMP826.
(4) From the substrate of step 2: Glycine + Tetrahydrofolate => Ammonia + 5,10-Methylenetetrahydrofolate. Glycine + Tetrahydrofolate + NAD+ <=> 5,10-Methylenetetrahydrofolate + Ammonia + CO2 + NADH + H+ (R01221, EC 1.4.1.27). Catalysed by glycine cleavage system P protein (glycine dehydrogenase): Ga0080574_TMP2224; dihydrolipoyl dehydrogenase: Ga0080574_TMP1013, Ga0080574_TMP2413, Ga0080574_TMP3129, Ga0080574_TMP826; glycine cleavage system T protein (aminomethyltransferase): Ga0080574_TMP1124, Ga0080574_TMP2226, Ga0080574_TMP430; glycine cleavage system H protein: Ga0080574_TMP2225.

Further reactions
- Links Enzyme N6-(dihydrolipoyl)lysine + 2-Methylpropanoyl-CoA and [Dihydrolipoyllysine-residue (2-methylpropanoyl)transferase] S-(2-methylpropanoyl)dihydrolipoyllysine. 2-Methylpropanoyl-CoA + Enzyme N6-(dihydrolipoyl)lysine <=> CoA + [Dihydrolipoyllysine-residue (2-methylpropanoyl)transferase] S-(2-methylpropanoyl)dihydrolipoyllysine (R02662, EC 2.3.1.168). Catalysed by 2-oxoisovalerate dehydrogenase E2 component (dihydrolipoyl transacylase): Ga0080574_TMP827.
- Links Enzyme N6-(dihydrolipoyl)lysine + (S)-2-Methylbutanoyl-CoA and [Dihydrolipoyllysine-residue (2-methylpropanoyl)transferase] S-(2-methylbutanoyl)dihydrolipoyllysine. (S)-2-Methylbutanoyl-CoA + Enzyme N6-(dihydrolipoyl)lysine <=> CoA + [Dihydrolipoyllysine-residue (2-methylpropanoyl)transferase] S-(2-methylbutanoyl)dihydrolipoyllysine (R03174, EC 2.3.1.168). Catalysed by 2-oxoisovalerate dehydrogenase E2 component (dihydrolipoyl transacylase): Ga0080574_TMP827.
- Links Enzyme N6-(dihydrolipoyl)lysine + 3-Methylbutanoyl-CoA and [Dihydrolipoyllysine-residue (2-methylpropanoyl)transferase] S-(3-methylbutanoyl)dihydrolipoyllysine. 3-Methylbutanoyl-CoA + Enzyme N6-(dihydrolipoyl)lysine <=> CoA + [Dihydrolipoyllysine-residue (2-methylpropanoyl)transferase] S-(3-methylbutanoyl)dihydrolipoyllysine (R04097, EC 2.3.1.168). Catalysed by 2-oxoisovalerate dehydrogenase E2 component (dihydrolipoyl transacylase): Ga0080574_TMP827.
- 2-Oxoglutarate + Thiamin diphosphate => 3-Carboxy-1-hydroxypropyl-ThPP. 2-Oxoglutarate + Thiamin diphosphate <=> 3-Carboxy-1-hydroxypropyl-ThPP + CO2 (R00621, EC 1.2.4.2). Catalysed by 2-oxoglutarate dehydrogenase E1 component: Ga0080574_TMP3133.
- 3-Carboxy-1-hydroxypropyl-ThPP + Enzyme N6-(lipoyl)lysine <=> [Dihydrolipoyllysine-residue succinyltransferase] S-succinyldihydrolipoyllysine + Thiamin diphosphate (R03316, EC 1.2.4.2). Catalysed by 2-oxoglutarate dehydrogenase E1 component: Ga0080574_TMP3133.
- Links Thiamin diphosphate + 3-Methyl-2-oxobutanoic acid and 2-Methyl-1-hydroxypropyl-ThPP. 3-Methyl-2-oxobutanoic acid + Thiamin diphosphate <=> 2-Methyl-1-hydroxypropyl-ThPP + CO2 (R07599, EC 1.2.4.4). Catalysed by 2-oxoisovalerate dehydrogenase E1 component subunit alpha: Ga0080574_TMP830; 2-oxoisovalerate dehydrogenase E1 component subunit beta: Ga0080574_TMP829; 2-oxoisovalerate dehydrogenase E1 component: Ga0080574_TMP141.
- Links 2-Methyl-1-hydroxypropyl-ThPP + Enzyme N6-(lipoyl)lysine and Thiamin diphosphate + [Dihydrolipoyllysine-residue (2-methylpropanoyl)transferase] S-(2-methylpropanoyl)dihydrolipoyllysine. 2-Methyl-1-hydroxypropyl-ThPP + Enzyme N6-(lipoyl)lysine <=> [Dihydrolipoyllysine-residue (2-methylpropanoyl)transferase] S-(2-methylpropanoyl)dihydrolipoyllysine + Thiamin diphosphate (R07600, EC 1.2.4.4). Catalysed by 2-oxoisovalerate dehydrogenase E1 component subunit alpha: Ga0080574_TMP830; 2-oxoisovalerate dehydrogenase E1 component subunit beta: Ga0080574_TMP829; 2-oxoisovalerate dehydrogenase E1 component: Ga0080574_TMP141.
- Links Thiamin diphosphate + 4-Methyl-2-oxopentanoate and 3-Methyl-1-hydroxybutyl-ThPP. 4-Methyl-2-oxopentanoate + Thiamin diphosphate <=> 3-Methyl-1-hydroxybutyl-ThPP + CO2 (R07601, EC 1.2.4.4). Catalysed by 2-oxoisovalerate dehydrogenase E1 component subunit alpha: Ga0080574_TMP830; 2-oxoisovalerate dehydrogenase E1 component subunit beta: Ga0080574_TMP829; 2-oxoisovalerate dehydrogenase E1 component: Ga0080574_TMP141.
- Links 3-Methyl-1-hydroxybutyl-ThPP + Enzyme N6-(lipoyl)lysine and Thiamin diphosphate + [Dihydrolipoyllysine-residue (2-methylpropanoyl)transferase] S-(3-methylbutanoyl)dihydrolipoyllysine. 3-Methyl-1-hydroxybutyl-ThPP + Enzyme N6-(lipoyl)lysine <=> [Dihydrolipoyllysine-residue (2-methylpropanoyl)transferase] S-(3-methylbutanoyl)dihydrolipoyllysine + Thiamin diphosphate (R07602, EC 1.2.4.4). Catalysed by 2-oxoisovalerate dehydrogenase E1 component subunit alpha: Ga0080574_TMP830; 2-oxoisovalerate dehydrogenase E1 component subunit beta: Ga0080574_TMP829; 2-oxoisovalerate dehydrogenase E1 component: Ga0080574_TMP141.
- Links Thiamin diphosphate + (S)-3-Methyl-2-oxopentanoic acid and 2-Methyl-1-hydroxybutyl-ThPP. (S)-3-Methyl-2-oxopentanoic acid + Thiamin diphosphate <=> 2-Methyl-1-hydroxybutyl-ThPP + CO2 (R07603, EC 1.2.4.4). Catalysed by 2-oxoisovalerate dehydrogenase E1 component subunit alpha: Ga0080574_TMP830; 2-oxoisovalerate dehydrogenase E1 component subunit beta: Ga0080574_TMP829; 2-oxoisovalerate dehydrogenase E1 component: Ga0080574_TMP141.
- Links 2-Methyl-1-hydroxybutyl-ThPP + Enzyme N6-(lipoyl)lysine and Thiamin diphosphate + [Dihydrolipoyllysine-residue (2-methylpropanoyl)transferase] S-(2-methylbutanoyl)dihydrolipoyllysine. 2-Methyl-1-hydroxybutyl-ThPP + Enzyme N6-(lipoyl)lysine <=> [Dihydrolipoyllysine-residue (2-methylpropanoyl)transferase] S-(2-methylbutanoyl)dihydrolipoyllysine + Thiamin diphosphate (R07604, EC 1.2.4.4). Catalysed by 2-oxoisovalerate dehydrogenase E1 component subunit alpha: Ga0080574_TMP830; 2-oxoisovalerate dehydrogenase E1 component subunit beta: Ga0080574_TMP829; 2-oxoisovalerate dehydrogenase E1 component: Ga0080574_TMP141.
- [Dihydrolipoyllysine-residue succinyltransferase] S-glutaryldihydrolipoyllysine => Enzyme N6-(dihydrolipoyl)lysine + Glutaryl-CoA. Glutaryl-CoA + Enzyme N6-(dihydrolipoyl)lysine <=> CoA + [Dihydrolipoyllysine-residue succinyltransferase] S-glutaryldihydrolipoyllysine (R02571, EC 2.3.1.61). Catalysed by 2-oxoglutarate dehydrogenase E2 component (dihydrolipoamide succinyltransferase): Ga0080574_TMP3132.
- [Dihydrolipoyllysine-residue succinyltransferase] S-succinyldihydrolipoyllysine => Succinyl-CoA + Enzyme N6-(dihydrolipoyl)lysine. Succinyl-CoA + Enzyme N6-(dihydrolipoyl)lysine <=> CoA + [Dihydrolipoyllysine-residue succinyltransferase] S-succinyldihydrolipoyllysine (R02570, EC 2.3.1.61). Catalysed by 2-oxoglutarate dehydrogenase E2 component (dihydrolipoamide succinyltransferase): Ga0080574_TMP3132.

Modules complete in this genome
- Glycine cleavage system (M00621)
- Pyruvate oxidation, pyruvate => acetyl-CoA (M00307)
- Lipoic acid biosynthesis, plants and bacteria, octanoyl-ACP => dihydrolipoyl-E2/H (M00881)
